A KEGG organism pathway
Organism: Xylophilus sp. GOD-11R (Prokaryotes > Bacteria > Betaproteobacteria > Xylophilus)
Projected from a reference pathway through KEGG orthologs, so not all of it need apply to this organism.

[Reaction sequence 1]
(1) Oxaloacetate => Phosphoenolpyruvate. GTP + Oxaloacetate <=> GDP + Phosphoenolpyruvate + CO2 (R00431, EC 4.1.1.32). Catalysed by phosphoenolpyruvate carboxykinase (GTP): R9X41_00250. Alternatively: ITP + Oxaloacetate <=> IDP + Phosphoenolpyruvate + CO2 (R00726, EC 4.1.1.32). Catalysed by phosphoenolpyruvate carboxykinase (GTP): R9X41_00250.
(2) Phosphoenolpyruvate <=> 2-Phospho-D-glycerate. 2-Phospho-D-glycerate <=> Phosphoenolpyruvate + H2O (R00658, EC 4.2.1.11). Catalysed by enolase 1/2/3: eno (R9X41_05940).
(3) 2-Phospho-D-glycerate <=> 3-Phospho-D-glycerate (R01518, EC 5.4.2.11). Catalysed by 2,3-bisphosphoglycerate-dependent phosphoglycerate mutase: gpmA (R9X41_20915); 2,3-bisphosphoglycerate-dependent phosphoglycerate mutase: R9X41_17555, R9X41_20430.
(4) 3-Phospho-D-glycerate <=> 3-Phospho-D-glyceroyl phosphate. ATP + 3-Phospho-D-glycerate <=> ADP + 3-Phospho-D-glyceroyl phosphate (R01512, EC 2.7.2.3). Catalysed by phosphoglycerate kinase: R9X41_00560.
(5) 3-Phospho-D-glyceroyl phosphate <=> D-Glyceraldehyde 3-phosphate. D-Glyceraldehyde 3-phosphate + Orthophosphate + NAD+ <=> 3-Phospho-D-glyceroyl phosphate + NADH + H+ (R01061, EC 1.2.1.12). Catalysed by glyceraldehyde 3-phosphate dehydrogenase (phosphorylating): gap (R9X41_00080).
(6) D-Glyceraldehyde 3-phosphate <=> Glycerone phosphate (R01015, EC 5.3.1.1). Catalysed by triosephosphate isomerase (TIM): tpiA (R9X41_10700).
(7) Glycerone phosphate + D-Glyceraldehyde 3-phosphate <=> D-Fructose 1,6-bisphosphate. D-Fructose 1,6-bisphosphate <=> Glycerone phosphate + D-Glyceraldehyde 3-phosphate (R01068, EC 4.1.2.13). Catalysed by fructose-bisphosphate aldolase, class II: fba (R9X41_22945).
(8) D-Fructose 1,6-bisphosphate => D-Fructose 6-phosphate. D-Fructose 1,6-bisphosphate + H2O <=> D-Fructose 6-phosphate + Orthophosphate (R00762, EC 3.1.3.11). Catalysed by fructose-1,6-bisphosphatase I: R9X41_14440.

[Reaction sequence 2]
(1) Pyruvate + Thiamin diphosphate => 2-(alpha-Hydroxyethyl)thiamine diphosphate. Pyruvate + Thiamin diphosphate <=> 2-(alpha-Hydroxyethyl)thiamine diphosphate + CO2 (R00014, EC 1.2.4.1). Catalysed by pyruvate dehydrogenase E1 component: aceE (R9X41_07465).
(2) 2-(alpha-Hydroxyethyl)thiamine diphosphate + Enzyme N6-(lipoyl)lysine <=> [Dihydrolipoyllysine-residue acetyltransferase] S-acetyldihydrolipoyllysine + Thiamin diphosphate (R03270, EC 1.2.4.1). Catalysed by pyruvate dehydrogenase E1 component: aceE.
(3) [Dihydrolipoyllysine-residue acetyltransferase] S-acetyldihydrolipoyllysine <=> Acetyl-CoA + Enzyme N6-(dihydrolipoyl)lysine. Acetyl-CoA + Enzyme N6-(dihydrolipoyl)lysine <=> CoA + [Dihydrolipoyllysine-residue acetyltransferase] S-acetyldihydrolipoyllysine (R02569, EC 2.3.1.12). Catalysed by pyruvate dehydrogenase E2 component (dihydrolipoyllysine-residue acetyltransferase): aceF (R9X41_07470).
- Alternative to steps 1-3: Pyruvate => Acetyl-CoA. Pyruvate + CoA + NAD+ <=> Acetyl-CoA + CO2 + NADH + H+ (R00209, EC 1.2.1.104). Catalysed by pyruvate dehydrogenase E1 component: aceE; dihydrolipoyl dehydrogenase: lpdA (R9X41_07480), lpdA (R9X41_13095); pyruvate dehydrogenase E2 component (dihydrolipoyllysine-residue acetyltransferase): aceF.
(4) Enzyme N6-(dihydrolipoyl)lysine <=> Enzyme N6-(lipoyl)lysine. Enzyme N6-(dihydrolipoyl)lysine + NAD+ <=> Enzyme N6-(lipoyl)lysine + NADH + H+ (R07618, EC 1.8.1.4). Catalysed by dihydrolipoyl dehydrogenase: lpdA.

[Reaction sequence 3 (genes listed for only part of it)]
(1) alpha-D-Glucose => alpha-D-Glucose 6-phosphate. ATP + alpha-D-Glucose <=> ADP + alpha-D-Glucose 6-phosphate (R01786, EC 2.7.1.2). Catalysed by glucokinase: R9X41_20370.
(2) alpha-D-Glucose 6-phosphate <=> D-Fructose 6-phosphate (R13199, EC 5.3.1.9). Catalysed by glucose-6-phosphate isomerase: pgi (R9X41_02470).
(3) D-Fructose 6-phosphate => D-Fructose 1,6-bisphosphate. Reaction R00756 or R05805. No gene is listed for this step.
(4) D-Fructose 1,6-bisphosphate <=> Glycerone phosphate + D-Glyceraldehyde 3-phosphate. Reaction R01068 (fba), as in step 7 of reaction sequence 1.
(5) Glycerone phosphate <=> D-Glyceraldehyde 3-phosphate. Reaction R01015 (tpiA), as in step 6 of reaction sequence 1.
(6) D-Glyceraldehyde 3-phosphate <=> 3-Phospho-D-glyceroyl phosphate. Reaction R01061 (gap), as in step 5 of reaction sequence 1.
(7) 3-Phospho-D-glyceroyl phosphate <=> 3-Phospho-D-glycerate. Reaction R01512 (R9X41_00560), as in step 4 of reaction sequence 1.
(8) 3-Phospho-D-glycerate <=> 2-Phospho-D-glycerate. Reaction R01518 (gpmA, R9X41_17555, R9X41_20430), as in step 3 of reaction sequence 1.
(9) 2-Phospho-D-glycerate <=> Phosphoenolpyruvate. Reaction R00658 (eno), as in step 2 of reaction sequence 1.
(10) Phosphoenolpyruvate => Pyruvate. ATP + Pyruvate <=> ADP + Phosphoenolpyruvate (R00200, EC 2.7.1.40). Catalysed by pyruvate kinase: pyk (R9X41_00570), pyk (R9X41_01465).

[Further reactions]
- beta-D-Glucose => beta-D-Glucose 6-phosphate. ATP + beta-D-Glucose <=> ADP + beta-D-Glucose 6-phosphate (R01600, EC 2.7.1.2). Catalysed by glucokinase: R9X41_20370.
- alpha-D-Glucose 6-phosphate <=> beta-D-Glucose 6-phosphate (R02739, EC 5.1.3.15, 5.3.1.9). Catalysed by glucose-6-phosphate 1-epimerase: R9X41_02800; glucose-6-phosphate isomerase: pgi.
- alpha-D-Glucose 6-phosphate <=> beta-D-Fructose 6-phosphate (R02740, EC 5.3.1.9). Catalysed by glucose-6-phosphate isomerase: pgi.
- Pyruvate <=> Phosphoenolpyruvate. ATP + Pyruvate + H2O <=> AMP + Phosphoenolpyruvate + Orthophosphate (R00199, EC 2.7.9.2). Catalysed by pyruvate, water dikinase: ppsA (R9X41_05680).
- Acetate => Acetyl-CoA. ATP + Acetate + CoA <=> AMP + Diphosphate + Acetyl-CoA (R00235, EC 6.2.1.1). Catalysed by acetyl-CoA synthetase: acs (R9X41_07875).
- Acetaldehyde <=> Acetate. Acetaldehyde + NAD+ + H2O <=> Acetate + NADH + H+ (R00710, EC 1.2.1.3). Catalysed by aldehyde dehydrogenase (NAD+): R9X41_06545.
- Acetaldehyde <=> Acetate. Acetaldehyde + NADP+ + H2O <=> Acetate + NADPH + H+ (R00711, EC 1.2.1.-). Catalysed by aldehyde dehydrogenase: adh (R9X41_09405).
- Ethanol <=> Acetaldehyde. Ethanol + NADP+ <=> Acetaldehyde + NADPH + H+ (R00746, EC 1.1.1.2). Catalysed by alcohol dehydrogenase (NADP+): R9X41_17125, R9X41_18380, R9X41_23390.
- Ethanol <=> Acetaldehyde. Ethanol + NAD+ <=> Acetaldehyde + NADH + H+ (R00754, EC 1.1.1.1). Catalysed by S-(hydroxymethyl)glutathione dehydrogenase / alcohol dehydrogenase: R9X41_07695.
- Ethanol => Acetaldehyde. Ethanol + Ubiquinone <=> Acetaldehyde + Ubiquinol (R09479, EC 1.1.5.5). Catalysed by alcohol dehydrogenase (quinone), cytochrome c subunit: R9X41_16930.

[Compounds on the reference map, across all species]
Pyruvate; Acetyl-CoA; D-Glucose; Acetate; Oxaloacetate; Thiamin diphosphate; Phosphoenolpyruvate; Acetaldehyde; D-Fructose 6-phosphate; D-Glucose 1-phosphate; Glycerone phosphate; D-Glyceraldehyde 3-phosphate; (S)-Lactate; 3-Phospho-D-glycerate; beta-D-Glucose; 3-Phospho-D-glyceroyl phosphate; alpha-D-Glucose; D-Fructose 1,6-bisphosphate; Ethanol; 2-Phospho-D-glycerate; alpha-D-Glucose 6-phosphate; 2,3-Bisphospho-D-glycerate; beta-D-Glucose 6-phosphate; Salicin; 2-(alpha-Hydroxyethyl)thiamine diphosphate; Arbutin; Arbutin 6-phosphate; Salicin 6-phosphate; Enzyme N6-(lipoyl)lysine; Enzyme N6-(dihydrolipoyl)lysine; [Dihydrolipoyllysine-residue acetyltransferase] S-acetyldihydrolipoyllysine

This pathway is Glycolysis / Gluconeogenesis - Xylophilus sp. GOD-11R.
KEGG pathway xyg00010
Class: Metabolism > Carbohydrate metabolism

Glycolysis is the process of converting glucose into pyruvate and generating small amounts of ATP (energy) and NADH (reducing power). It is a central pathway that produces important precursor metabolites: six-carbon compounds of glucose-6P and fructose-6P and three-carbon compounds of glycerone-P, glyceraldehyde-3P, glycerate-3P, phosphoenolpyruvate, and pyruvate. Acetyl-CoA, another important precursor metabolite, is produced by oxidative decarboxylation of pyruvate. When the enzyme genes of this pathway are examined in completely sequenced genomes, the reaction steps of three-carbon compounds from glycerone-P to pyruvate form a conserved core module, which is found in almost all organisms and which sometimes contains operon structures in bacterial genomes. Gluconeogenesis is a synthesis pathway of glucose from noncarbohydrate precursors. It is essentially a reversal of glycolysis with minor variations of alternative paths.

[Modules complete in this genome]
- Glycolysis, core module involving three-carbon compounds (M00002)
- Gluconeogenesis, oxaloacetate => fructose-6P (M00003)
- Pyruvate oxidation, pyruvate => acetyl-CoA (M00307)

[Related pathways]
- Citrate cycle (TCA cycle); Pentose phosphate pathway; Starch and sucrose metabolism; Pyruvate metabolism; Propanoate metabolism; Carbon fixation by Calvin cycle
